Protoheme biosynthesis in Desulfoprunum benzoelyticum

Class: Porphyrin-containing compound metabolism. Proteins placed by automatic annotation (unreviewed entries).

Sub-pathway: protoheme from protoporphyrin-IX
Step 1 of 1: protoporphyrin ferrochelatase (EC 4.98.1.1); coproporphyrin ferrochelatase (EC 4.99.1.9). Genes: hemH (HNQ81_002704, A0A840UVU5)
  heme b + 2 H(+) = protoporphyrin IX + Fe(2+) [RHEA:22584]
  Fe-coproporphyrin III + 2 H(+) = coproporphyrin III + Fe(2+) [RHEA:49572]
